# Necroptosis - Harpia harpyja (harpy eagle)
KEGG pathway hhar04217
Organism: Harpia harpyja (harpy eagle) (Eukaryotes > Animals > Birds > Accipitriformes)
Projected from a reference pathway through KEGG orthologs, so not all of it need apply to this organism.
Only part of this genome's gene assignments is listed here.
Class: Cellular Processes > Cell growth and death

Interactions and regulation (reference wiring, genes placed by orthology):
Key: -> activation, -| inhibition, => induced expression, =| repressed expression, --- binding, -+- dissociation, ..> indirect effect, -/- lost interaction, ... state change.
CYBB -> CAMK2G group (CAMK2G, CAMK2B, CAMK2D, CAMK2A)
CAMK2G group -> the complex of SLC25A6/SLC25A4/SLC25A5 + VDAC1/VDAC2/VDAC3 + PPID (indirect effect)
TNFSF10 -> 128149960 [TNFRSF10A_B]
128149960 [TNFRSF10A_B] -> RIPK1
TRAF2/TRAF5 --- the complex of BIRC2/XIAP + SHARPIN
the complex of BIRC2/XIAP + SHARPIN -| RIPK1 (ubiquitination)
SHARPIN --- BIRC2/XIAP; SPATA2/SPATA2L
SPATA2/SPATA2L -> CYLD/128142128 [CYLD]
CYLD/128142128 [CYLD] -> RIPK1
FADD --- 128144318 [CASP8]/128144319 [CASP8]
128144318 [CASP8]/128144319 [CASP8] -| CYLD/128142128 [CYLD]; RIPK1
CFLAR -| 128144318 [CASP8]/128144319 [CASP8]
the complex of VDAC1/VDAC2/VDAC3 + PPID --- SLC25A6/SLC25A4/SLC25A5
FASLG -> FAS
IFNG group (IFNG, 128137087 [IFNA], 128137198 [IFNB], 128137216 [IFNB], 128137217 [IFNB], 128137232 [IFNB]) -> IFNAR1 group (IFNAR1, IFNAR2, IFNGR1, IFNGR2)
IFNAR1 group -> JAK1 group (JAK1, JAK2, JAK3, TYK2)
JAK1 group -> STAT1 group (STAT1, STAT2, STAT3, STAT4, STAT6, 128140988 [STAT5B])
STAT1 group => EIF2AK2; RIPK1
RIPK1 -| SLC25A6/SLC25A4/SLC25A5 (indirect effect)
EIF2AK2 -> RIPK1
TLR4 -> TICAM2
TICAM2 -> TICAM1
USP21 -> RIPK1
SQSTM1 -> RIPK1
HSP90AA1/128150423 [HSP90A] -> RIPK1
Calcium cation -> 128139585 [PLA2G4]/128139587 [PLA2G4]/128139588 [PLA2G4]; CAPN1/CAPN11/128149890 [CAPN2]
MAPK10/MAPK8/MAPK9 -| FTH1/128138197 [FTH1] (indirect effect)
PARP1 -> Calcium cation
CAPN1/CAPN11/128149890 [CAPN2] -> BID
BID -> 128138201 [BAX]
128138201 [BAX] -> AIFM1
TLR3 -> TICAM1
BCL2 -| 128138201 [BAX]
HSP90AA1/128150423 [HSP90A] -> MLKL
MLKL -> PGAM5
PGAM5 -> DNM1L (dephosphorylation)
128135326 [H2A] group (128135326 [H2A], 128135462 [H2A], 128135465 [H2A], 128135466 [H2A]) --- the complex of AIFM1 + PPIA
CHMP2A group (CHMP2A, CHMP2B, CHMP4C, CHMP6, VPS4B, VPS4A, CHMP1A, CHMP1B, CHMP5, CHMP7) --- MLKL
MLKL -> TRPM7
128149310 [CASP1] -> 128150223 [IL1B]

Genes:
128134359: glutamate dehydrogenase (NAD(P)+) [K00261; EC 1.4.1.3]
GLUD1 (128146898): glutamate dehydrogenase (NAD(P)+) [K00261; EC 1.4.1.3]
128138197: ferritin heavy chain [K00522; EC 1.16.3.1]
FTH1 (128152961): ferritin heavy chain [K00522; EC 1.16.3.1]
PYGL (128140141): glycogen phosphorylase [K00688; EC 2.4.1.1]
128150461: glycogen phosphorylase [K00688; EC 2.4.1.1]
CAPN1 (128135991): (RefSeq) calpain-1 catalytic subunit [K01367; EC 3.4.22.52]
CAPN11 (128150470): (RefSeq) calpain-11 [K01367; EC 3.4.22.52]
128149310: caspase-1-like [K01370; EC 3.4.22.36]
GLUL (128147870): glutamine synthetase [K01915; EC 6.3.1.2]
128154637: glutamine synthetase [K01915; EC 6.3.1.2]
128138201: apoptosis regulator BAX [K02159]
BCL2 (128138909): apoptosis regulator Bcl-2 [K02161]
FADD (128152772): FAS-associated death domain protein [K02373]
RIPK1 (128138715): receptor-interacting serine/threonine-protein kinase 1 [K02861; EC 2.7.11.1]
TNFRSF1A (128145309): tumor necrosis factor receptor superfamily member 1A [K03158]
TRAF2 (128154424): TNF receptor-associated factor 2 [K03173; EC 2.3.2.27]
PPIA (128150427): peptidyl-prolyl cis-trans isomerase A (cyclophilin A) [K03767; EC 5.2.1.8]
128149890: calpain-2 catalytic subunit [K03853; EC 3.4.22.53]
HSP90AA1 (128139975): molecular chaperone HtpG [K04079]
128150423: molecular chaperone HtpG [K04079]
FASLG (128147700): tumor necrosis factor ligand superfamily member 6 [K04389]
FAS (128147400): tumor necrosis factor receptor superfamily member 6 [K04390]
128144318: caspase-8-like isoform X1 [K04398; EC 3.4.22.61]
128144319: caspase-8-like isoform X1 [K04398; EC 3.4.22.61]
MAPK10 (128134861): mitogen-activated protein kinase 8/9/10 (c-Jun N-terminal kinase) [K04440; EC 2.7.11.24]
MAPK8 (128146954): mitogen-activated protein kinase 8/9/10 (c-Jun N-terminal kinase) [K04440; EC 2.7.11.24]
MAPK9 (128154909): mitogen-activated protein kinase 8/9/10 (c-Jun N-terminal kinase) [K04440; EC 2.7.11.24]
JAK2 (128136976): Janus kinase 2 [K04447; EC 2.7.10.2]
CAMK2G (128146965): calcium/calmodulin-dependent protein kinase (CaM kinase) II [K04515; EC 2.7.11.17]
CAMK2B (128150274): calcium/calmodulin-dependent protein kinase (CaM kinase) II [K04515; EC 2.7.11.17]
CAMK2D (128153827): calcium/calmodulin-dependent protein kinase (CaM kinase) II [K04515; EC 2.7.11.17]
CAMK2A (128155107): calcium/calmodulin-dependent protein kinase (CaM kinase) II [K04515; EC 2.7.11.17]
128150223: interleukin 1 beta [K04519]
IFNG (128135561): interferon gamma [K04687]
STAT3 (128140989): signal transducer and activator of transcription 3 [K04692]
TNFSF10 (128149300): tumor necrosis factor ligand superfamily member 10 [K04721]
128149960: tumor necrosis factor receptor superfamily member 10A/B [K04722]
CFLAR (128144317): (RefSeq) CASP8 and FADD-like apoptosis regulator [K04724]
XIAP (128153837): (RefSeq) E3 ubiquitin-protein ligase XIAP isoform X1 [K04725; EC 2.3.2.27]
BID (128143273): BH3 interacting domain death agonist [K04726]
AIFM1 (128153683): apoptosis-inducing factor 1 [K04727; EC 1.-.-.-]
TRPM7 (128150917): transient receptor potential cation channel subfamily M member 7 [K04982; EC 2.7.11.1]
IFNAR1 (128145122): interferon receptor 1 [K05130]
IFNAR2 (128145123): interferon receptor 2 [K05131]
IFNGR1 (128140540): interferon gamma receptor 1 [K05132]
IFNGR2 (128144807): interferon gamma receptor 2 [K05133]
TLR3 (128138665): toll-like receptor 3 [K05401]
TICAM2 (128136655): TRIF-related adaptor molecule [K05409]
128137087: interferon alpha [K05414]
128137198: interferon-like [K05415]
128137216: interferon-like [K05415]
128137217: interferon-like [K05415]
128137232: interferon-like [K05415]
TICAM1 (128147851): toll-like receptor adapter molecule 1 [K05842]
VDAC1 (128155086): voltage-dependent anion channel protein 1 [K05862]
SLC25A6 (128135120): solute carrier family 25 (mitochondrial adenine nucleotide translocator), member 4/5/6/31 [K05863]
SLC25A4 (128138652): solute carrier family 25 (mitochondrial adenine nucleotide translocator), member 4/5/6/31 [K05863]
SLC25A5 (128153988): solute carrier family 25 (mitochondrial adenine nucleotide translocator), member 4/5/6/31 [K05863]
PPID (128137361): peptidyl-prolyl isomerase D [K05864; EC 5.2.1.8]
128142128: ubiquitin carboxyl-terminal hydrolase CYLD-like [K08601; EC 3.4.19.12]
CYLD (128145610): (RefSeq) ubiquitin carboxyl-terminal hydrolase CYLD isoform X1 [K08601; EC 3.4.19.12]
MLKL (128145860): mixed lineage kinase domain-like [K08849; EC 2.7.11.1]
TRAF5 (128150565): TNF receptor-associated factor 5 [K09849]
TLR4 (128154656): toll-like receptor 4 [K10160]
SHARPIN (128142154): RanBP-type and C3HC4-type zinc finger-containing protein 1 [K10630; EC 2.3.2.31]
HMGB1 (128153338): (RefSeq) high mobility group protein B1 [K10802]
JAK1 (128147638): Janus kinase 1 [K11217; EC 2.7.10.2]
JAK3 (128148450): Janus kinase 3 [K11218; EC 2.7.10.2]
TYK2 (128147521): non-receptor tyrosine-protein kinase TYK2 [K11219; EC 2.7.10.2]
STAT1 (128143800): signal transducer and activator of transcription 1 [K11220]
STAT2 (128152094): signal transducer and activator of transcription 2 [K11221]
STAT4 (128143801): signal transducer and activator of transcription 4 [K11222]
128140988: signal transducer and activator of transcription 5B [K11224]
STAT6 (128152098): signal transducer and activator of transcription 6 [K11225]
128135326: histone H2A-like [K11251]
128135462: histone H2A.J [K11251]
128135465: histone H2A-IV [K11251]
128135466: histone H2A type 2-C [K11251]
TNFAIP3 (128140541): (RefSeq) tumor necrosis factor alpha-induced protein 3 isoform X1 [K11859; EC 3.4.19.12]
CHMP2A (128135791): charged multivesicular body protein 2A [K12191]
CHMP2B (128145059): charged multivesicular body protein 2B [K12192]
CHMP6 (128151213): charged multivesicular body protein 6 [K12195]
VPS4B (128138901): (RefSeq) vacuolar protein sorting-associated protein 4B [K12196]
VPS4A (128146431): (RefSeq) vacuolar protein sorting-associated protein 4A isoform X1 [K12196]
CHMP1A (128145376): charged multivesicular body protein 1 [K12197]
CHMP1B (128153754): charged multivesicular body protein 1 [K12197]
CHMP5 (128142226): charged multivesicular body protein 5 [K12198]
SMPD1 (128153443): sphingomyelin phosphodiesterase [K12350; EC 3.1.4.12]
128136015: apoptosis-associated speck-like protein containing a CARD [K12799]
SQSTM1 (128134510): sequestosome 1 [K14381]
VDAC2 (128146989): voltage-dependent anion channel protein 2 [K15040]
VDAC3 (128150268): voltage-dependent anion channel protein 3 [K15041]
CHMP7 (128150403): charged multivesicular body protein 7 [K15053]
PGAM5 (128146249): serine/threonine-protein phosphatase PGAM5 [K15637; EC 3.1.3.16]
BIRC2 (128153184): (RefSeq) baculoviral IAP repeat-containing protein 2 [K16060]
EIF2AK2 (128149871): eukaryotic translation initiation factor 2-alpha kinase 2 [K16195; EC 2.7.11.1]
128139585: cytosolic phospholipase A2 epsilon-like [K16342; EC 3.1.1.4]
128139587: cytosolic phospholipase A2 epsilon-like [K16342; EC 3.1.1.4]
128139588: cytosolic phospholipase A2 epsilon-like [K16342; EC 3.1.1.4]
DNM1L (128142735): dynamin 1-like protein [K17065; EC 3.6.5.5]
SPATA2 (128142170): spermatogenesis-associated protein 2 [K17595]
SPATA2L (128146349): spermatogenesis-associated protein 2 [K17595]
CYBB (128145084): NADPH oxidase 2 [K21421; EC 1.-.-.-]
USP21 (128146327): (RefSeq) ubiquitin carboxyl-terminal hydrolase 21 isoform X1 [K21634; EC 3.4.19.12]
PARP1 (128150192): (RefSeq) poly [ADP-ribose] polymerase 1 [K24070; EC 2.4.2.30]
CHMP4C (128141899): (RefSeq) charged multivesicular body protein 4c [K24782]
